Base excision repair - Collimonas arenae
KEGG pathway care03410
Organism: Collimonas arenae (Prokaryotes > Bacteria > Betaproteobacteria > Collimonas)
Derived from the reference map by orthology, which does not show that the pathway is active here.
Class: Genetic Information Processing > Replication and repair

## Genes
  LT85_2078: Endonuclease III [K10773; EC 3.2.2.-, 4.2.99.18]
  LT85_1414: hypothetical protein [K03648; EC 3.2.2.27]
  LT85_0678: A/G-specific adenine glycosylase [K03575; EC 3.2.2.31]
  LT85_2516: DNA-3-methyladenine glycosylase II [K03652; EC 3.2.2.21]
  LT85_0676: Formamidopyrimidine-DNA glycosylase [K10563; EC 3.2.2.23, 4.2.99.18]
  LT85_2305: DNA-3-methyladenine glycosylase II [K01247; EC 3.2.2.21]
  LT85_1259: DNA-3-methyladenine glycosylase II [K01247; EC 3.2.2.21]
  LT85_4913: ADA regulatory protein / Methylated-DNA--protein-cysteine methyltransferase [K13529; EC 3.2.2.21]
  LT85_4781: DNA-3-methyladenine glycosylase [K01246; EC 3.2.2.20]
  LT85_2192: Uracil-DNA glycosylase [K21929; EC 3.2.2.27]
  LT85_4694: Exodeoxyribonuclease III [K01142; EC 3.1.11.2]
  LT85_4040: Exodeoxyribonuclease III [K01142; EC 3.1.11.2]
  LT85_0798: DNA polymerase I [K02335; EC 2.7.7.7]
  LT85_1446: Single-stranded-DNA-specific exonuclease RecJ [K07462; EC 3.1.-.-]
  LT85_3469: DNA ligase [K01972; EC 6.5.1.2]
